L-methionine biosynthesis via de novo pathway in Halarchaeum grantii

Class: Amino-acid biosynthesis. Proteins placed by automatic annotation (unreviewed entries).

Sub-pathway: L-homoserine from L-aspartate
Step 1 of 3: aspartate kinase (EC 2.7.2.4). Genes: GCM10009037_19460 (A0A830F3Q4)
  L-aspartate + ATP = 4-phospho-L-aspartate + ADP [RHEA:23776]

Sub-pathway: O-acetyl-L-homoserine from L-homoserine
Step 1 of 1: homoserine O-acetyltransferase (EC 2.3.1.31). Genes: metXA (GCM10009037_18860, A0A830F3H6)
  L-homoserine + acetyl-CoA = O-acetyl-L-homoserine + CoA [RHEA:13701]

Not placed at a step:
Other members. Genes: GCM10009037_17080 (A0A830EXE5), GCM10009037_27170 (A0A830F5V3)
